Peptidoglycan biosynthesis in Bradyrhizobium pachyrhizi

Class: Cell wall biogenesis. Proteins placed by automatic annotation (unreviewed entries).

Member: UDP-N-acetylmuramate dehydrogenase (EC 1.3.1.98). Genes: murB (GPL21_23035, A0A844SVF4)
  UDP-N-acetyl-alpha-D-muramate + NADP(+) = UDP-N-acetyl-3-O-(1-carboxyvinyl)-alpha-D-glucosamine + NADPH + H(+) [RHEA:12248]
Member: glutamate racemase (EC 5.1.1.3). Genes: murI (GPL21_11885, A0A844SJ07)
  L-glutamate = D-glutamate [RHEA:12813]
Member: UDP-N-acetylmuramoyl-L-alanine--D-glutamate ligase (EC 6.3.2.9). Genes: murD (GPL21_23055, A0A844SLF8)
  UDP-N-acetyl-alpha-D-muramoyl-L-alanine + D-glutamate + ATP = UDP-N-acetyl-alpha-D-muramoyl-L-alanyl-D-glutamate + ADP + phosphate + H(+) [RHEA:16429]
Member: UDP-N-acetylglucosamine 1-carboxyvinyltransferase (EC 2.5.1.7). Genes: murA (GPL21_09025, A0A844SHI9)
  phosphoenolpyruvate + UDP-N-acetyl-alpha-D-glucosamine = UDP-N-acetyl-3-O-(1-carboxyvinyl)-alpha-D-glucosamine + phosphate [RHEA:18681]
Member: UDP-N-acetylmuramate--L-alanine ligase (EC 6.3.2.8). Genes: murC (GPL21_23040, A0A844SZZ9)
  UDP-N-acetyl-alpha-D-muramate + L-alanine + ATP = UDP-N-acetyl-alpha-D-muramoyl-L-alanine + ADP + phosphate + H(+) [RHEA:23372]
Member: UDP-N-acetylmuramoyl-L-alanyl-D-glutamate--2,6-diaminopimelate ligase (EC 6.3.2.13). Genes: murE (GPL21_23070, A0A844SQ82)
  UDP-N-acetyl-alpha-D-muramoyl-L-alanyl-D-glutamate + meso-2,6-diaminopimelate + ATP = UDP-N-acetyl-alpha-D-muramoyl-L-alanyl-gamma-D-glutamyl-meso-2,6-diaminopimelate + ADP + phosphate + H(+) [RHEA:23676]
Member: peptidoglycan glycosyltransferase (EC 2.4.99.28). Genes: pbpC (GPL21_04390, A0A844SK88), GPL21_21920 (A0A844SL88), GPL21_17740 (A0A844SNA8), GPL21_08630 (A0A844SQE1), mtgA (GPL21_26725, A0A844SRB6), GPL21_17410 (A0A844SS73), GPL21_41400 (A0A844T9X2)
  [GlcNAc-(1->4)-Mur2Ac(oyl-L-Ala-gamma-D-Glu-L-Lys-D-Ala-D-Ala)](n)-di-trans,octa-cis-undecaprenyl diphosphate + beta-D-GlcNAc-(1->4)-Mur2Ac(oyl-L-Ala-gamma-D-Glu-L-Lys-D-Ala-D-Ala)-di-trans,octa-cis-undecaprenyl diphosphate = [GlcNAc-(1->4)-Mur2Ac(oyl-L-Ala-gamma-D-Glu-L-Lys-D-Ala-D-Ala)](n+1)-di-trans,octa-cis-undecaprenyl diphosphate + di-trans,octa-cis-undecaprenyl diphosphate + H(+) [RHEA:23708]
Member: UDP-N-acetylmuramoyl-tripeptide--D-alanyl-D-alanine ligase (EC 6.3.2.10). Genes: murF (GPL21_23065, A0A844SRB0)
  D-alanyl-D-alanine + UDP-N-acetyl-alpha-D-muramoyl-L-alanyl-gamma-D-glutamyl-meso-2,6-diaminopimelate + ATP = UDP-N-acetyl-alpha-D-muramoyl-L-alanyl-gamma-D-glutamyl-meso-2,6-diaminopimeloyl-D-alanyl-D-alanine + ADP + phosphate + H(+) [RHEA:28374]
Member: phospho-N-acetylmuramoyl-pentapeptide-transferase (EC 2.7.8.13). Genes: mraY (GPL21_23060, A0A844SVS5)
  UDP-N-acetyl-alpha-D-muramoyl-L-alanyl-gamma-D-glutamyl-meso-2,6-diaminopimeloyl-D-alanyl-D-alanine + di-trans,octa-cis-undecaprenyl phosphate = di-trans,octa-cis-undecaprenyl diphospho-N-acetyl-alpha-D-muramoyl-L-alanyl-D-glutamyl-meso-2,6-diaminopimeloyl-D-alanyl-D-alanine + UMP [RHEA:28386]
Member: undecaprenyldiphospho-muramoylpentapeptide beta-N-acetylglucosaminyltransferase (EC 2.4.1.227). Genes: murG (GPL21_23045, A0A844SYP9)
  di-trans,octa-cis-undecaprenyl diphospho-N-acetyl-alpha-D-muramoyl-L-alanyl-D-glutamyl-meso-2,6-diaminopimeloyl-D-alanyl-D-alanine + UDP-N-acetyl-alpha-D-glucosamine = di-trans,octa-cis-undecaprenyl diphospho-[N-acetyl-alpha-D-glucosaminyl-(1->4)]-N-acetyl-alpha-D-muramoyl-L-alanyl-D-glutamyl-meso-2,6-diaminopimeloyl-D-alanyl-D-alanine + UDP + H(+) [RHEA:31227]
Other members. Genes: murJ (GPL21_10850, A0A844SEF3), murJ (GPL21_09130, A0A844SHL1), GPL21_08285 (A0A844SHW0), GPL21_00660 (A0A844SI54), GPL21_10360 (A0A844SIS3), GPL21_10090 (A0A844SIW5), GPL21_13575 (A0A844SKE8), GPL21_16330 (A0A844SLR0), GPL21_24895 (A0A844SMW7), GPL21_21285 (A0A844SNM8), GPL21_27300 (A0A844SP64), GPL21_12580 (A0A844SPZ5), GPL21_15170 (A0A844SQX0), GPL21_22935 (A0A844SVD4), GPL21_20530 (A0A844SVX0), GPL21_29485 (A0A844SYQ3), GPL21_23305 (A0A844SYW1), GPL21_26445 (A0A844SZ97), GPL21_24495 (A0A844SZH0), GPL21_24750 (A0A844SZL6), GPL21_38405 (A0A844T3E7), GPL21_41130 (A0A844T8H8)
